A KEGG organism pathway
Organism: Pseudomonas amygdali (Prokaryotes > Bacteria > other Gammaproteobacteria > Pseudomonas)
Genes are placed on KEGG's reference pathway by orthology. The organism may not use every step.

## Interactions and regulation (reference wiring, genes placed by orthology)
C18G peptide activates BKM19_022115 [phoQ].
BKM19_022115 [phoQ] activates BKM19_022120 [phoP].
BKM19_017920 [prtC]/BKM19_006285 [prtC] inhibits LL-37.
BKM19_021205 [cpxR] induces expression of BKM19_029360 [amiABC]/BKM19_004475 [amiABC], BKM19_023415 [degP], BKM19_002860 [dsbA] and BKM19_022680 [PPIA].
BKM19_017045 [acrA]/BKM19_023720 [acrA] binds BKM19_023725 [acrB].
The complex of BKM19_017045 [acrA]/BKM19_023720 [acrA] + BKM19_023725 [acrB] binds BKM19_006325 [tolC]/BKM19_004335 [tolC].
BKM19_009740 [lpxA] activates KDO2-lipid A.

## Genes
BKM19_022115: histidine kinase [K07637; EC 2.7.13.3]
BKM19_022120: DNA-binding response regulator [K07660]
BKM19_010250: phosphoethanolamine transferase [K03760; EC 2.7.8.43]
BKM19_017920: metalloprotease [K01406; EC 3.4.24.40]
BKM19_006285: calcium-binding protein [K01406; EC 3.4.24.40]
BKM19_021205: DNA-binding response regulator [K07662]
BKM19_029360: N-acetylmuramoyl-L-alanine amidase [K01448; EC 3.5.1.28]
BKM19_004475: AMIN domain-containing protein [K01448; EC 3.5.1.28]
BKM19_023415: DegQ family serine endoprotease [K04771; EC 3.4.21.107]
BKM19_002860: thiol:disulfide interchange protein DsbA/DsbL [K03673; EC 1.8.4.15]
BKM19_022680: peptidylprolyl isomerase A [K03767; EC 5.2.1.8]
BKM19_017045: efflux RND transporter periplasmic adaptor subunit [K03585]
BKM19_023720: efflux RND transporter periplasmic adaptor subunit [K03585]
BKM19_023725: multidrug efflux RND transporter permease subunit [K18138]
BKM19_006325: TolC family protein [K12340]
BKM19_004335: channel protein TolC [K12340]
BKM19_009740: acyl-ACP--UDP-N-acetylglucosamine O-acyltransferase [K00677; EC 2.3.1.129]
BKM19_009995: bifunctional lysylphosphatidylglycerol flippase/synthetase MprF [K14205; EC 2.3.2.3]

This pathway is Cationic antimicrobial peptide (CAMP) resistance - Pseudomonas amygdali.
KEGG pathway pamg01503
Class: Human Diseases > Drug resistance: antimicrobial
